One subsystem of Gut microbiome atlas model msp_0102, a genome-scale metabolic model of unclassified Bacteroides (metagenomic species pangenome msp_0102): 5 reactions.
The model file names no subsystems; reactions are grouped by the subsystem or pathway that their identifiers have in BiGG, VMH, KEGG or MetaCyc, so a group may be only a fragment of its pathway.

1. Biotin:CoA ligase (AMP-forming), EC 6.2.1.11, 6.3.4.9, 6.3.4.10, 6.3.4.11, 6.3.4.15
   PPi + Biotinyl-5-AMP -> ATP + H+ + BIOT  (cytosol)

2. 7,8-Diaminononanoate:carbon-dioxide cyclo-ligase, EC 6.3.3.3
   ATP + CO2 + 7-8-Diaminononanoate -> ADP + Phosphate + 3 H+ + Dethiobiotin  (cytosol)

3. 6-Carboxyhexanoyl-CoA:L-alanine C-carboxyhexanoyltransferase, EC 2.3.1.47
   L-Alanine + H+ + Pimeloyl-CoA -> CoA + CO2 + 8-Amino-7-oxononanoate  (cytosol)

4. S-Adenosyl-L-methionine:8-amino-7-oxononanoate aminotransferase, EC 2.6.1.62
   7-8-Diaminononanoate + S-Adenosyl-4-methylthio-2-oxobutanoate -> S-Adenosyl-L-methionine + 8-Amino-7-oxononanoate  (cytosol)

5. Biotinyl-5'-AMP:apo-[carboxylase] ligase (AMP-forming), EC 6.3.4.9, 6.3.4.10, 6.3.4.11, 6.3.4.15
   Biotinyl-5-AMP + Apo-[carboxylase] -> AMP + Holo-[carboxylase]  (cytosol)

Subsystem: Biotin metabolism